Organism: Musa acuminata
Source: MapMan bin assignment (PLAZA 5.0)

Genes assigned to this bin (2):
- Ma01_g16340
- Ma06_g26790

MapMan bin: Nutrient uptake > sulfur assimilation > sulfate assimilation > Fd-dependent sulfite reductase (SIR)
Identifier: 25.2.1.4
Parent bin: Nutrient uptake > sulfur assimilation > sulfate assimilation
